Organism: Fragaria vesca
Source: MapMan bin assignment (PLAZA 5.0)

Genes assigned to this bin (2):
- FvH4_4g31880
- FvH4_6g49200

MapMan bin: External stimuli response > symbiont > arbuscule branching > RAM1-dependent transcription factor (WRI5)
Identifier: 26.10.2.2
Parent bin: External stimuli response > symbiont > arbuscule branching
